spermine and spermidine degradation III

Organism: Zea mays B73
Source: MaizeGDB_E2P2_B73 E2P2 pathway table (computationally predicted pathway/genome database)

Reaction steps:
1. spermine + dioxygen + H2O => spermidine + 3-aminopropanal + hydrogen peroxide (EC 1.5.3.17, 1.5.3.16; RXN-9015)
   no enzyme is linked to this step in the database
2. spermidine + dioxygen + H2O => putrescine + 3-aminopropanal + hydrogen peroxide (EC 1.5.3.17; RXN-12089)
   enzyme: non-specific polyamine oxidase, encoded by Zm00001eb021760, Zm00001eb066680, Zm00001eb070310, Zm00001eb074140, Zm00001eb097420, Zm00001eb123840, Zm00001eb138400, Zm00001eb155140, Zm00001eb223370, Zm00001eb255360, Zm00001eb257220, Zm00001eb273170, Zm00001eb283140, Zm00001eb295270, Zm00001eb416560, Zm00001eb431200, Zm00001eb433420

Genes (17): Zm00001eb021760, Zm00001eb066680, Zm00001eb070310, Zm00001eb074140, Zm00001eb097420, Zm00001eb123840, Zm00001eb138400, Zm00001eb155140, Zm00001eb223370, Zm00001eb255360, Zm00001eb257220, Zm00001eb273170, Zm00001eb283140, Zm00001eb295270, Zm00001eb416560, Zm00001eb431200, Zm00001eb433420

Identifier: PWY-6441
Synonyms: polyamine degradation III
Pathway class: Spermine and Spermidine Degradation
Evidence in the reference record: computational

Summary (from the reference record of this pathway):
General Background Polyamines are widespread in both prokaryotes and eukaryotes, with spermine, spermidine, and putrescine being the most abundant ones. Polyamines play important roles in cell growth and differentiation, in responses to abiotic stress such as potassium deficiency, osmotic shock, drought and salt stress, and in plant-pathogen interactions. In plants, polyamines can be degraded via two routes, the so-called terminal catabolic pathway and the back-conversion pathway. In both cases, H2O2 was produced as a by-product. In the terminal catabolic pathway, plant apoplastic polyamine oxidases (PAOs) oxidize spermine and spermidine to 1,3-diaminopropane, H2O2 and the corresponding aminoaldehydes. These compounds cannot be converted directly to other polyamines. Therefore, this route is referred to as the terminal catabolic pathway [PMID 16406305]. In the back-conversion pathway, polyamines are interconverted. The peroxisome-localized PAOs oxidize spermine to spermidine, and consequently oxidize spermidine to putrescine [PMID 18583528]. Putrescine can be further degraded by putrescine oxidase (see putrescine degradation IV). About This Pathway In the back-conversion pathway, unlike in mammals where acetyl-derivatives of spermine and spemidine are the best substrates of PAOs, the plant PAOs characterized so far act much better on spermine and/or spermidine than their acetyl-derivatives [PMID 18583528, 18703589, 16778015].
